Organism: Ictidomys tridecemlineatus
Source: Rat Genome Database Pathway Ontology annotations
Evidence codes: ISO sequence orthology

Genes annotated directly: ISO from SMPDB (11):
- Atp4a (ATPase H+/K+ transporting subunit alpha)
- Atp4b (ATPase H+/K+ transporting subunit beta)
- Ca1 (carbonic anhydrase 1)
- Cckbr (cholecystokinin B receptor)
- Chrm3 (cholinergic receptor muscarinic 3)
- Clic2 (CLIC family member 2)
- Gast (gastrin)
- Hrh2 (histamine receptor H2)
- Slc26a3 (solute carrier family 26 member 3)
- Sst (somatostatin)
- Sstr4 (somatostatin receptor 4)

Pathway: famotidine pharmacodynamics pathway
The pathway of famotidine-target interaction and of the biochemical or physiological responses to drug. The drug is a histamine H2 receptor antagonist used in the treatment of acid disorders. Genetic variations can cause differences in the response of the organism to the drug.
Identifier: PW:0002039
Parent terms: is a famotidine drug pathway
